EMBL GEMs Pontibacter lucknowensis DM9: Cysteine Metabolism
Organism: Pontibacter lucknowensis DM9
14 reactions and 17 genes.
The model file names no subsystems; reactions are grouped by the subsystem or pathway that their identifiers have in BiGG, VMH, KEGG or MetaCyc, so a group may be only a fragment of its pathway.

1. Alanyl aminopeptidase (cys-gly), EC 3.4.13.18
   Cys-Gly + H2O -> L-Cysteine + Glycine  (cytosol)
   Genes: WP_076422507.1 or WP_076422662.1 or WP_076423224.1 or WP_083674136.1

2. Cysteine synthase  Thiosulfate, EC 2.5.1.47, 2.5.1.49, 4.2.99.8
   O-Acetyl-L-serine + Reduced thioredoxin + Thiosulfate <-> Acetate + L-Cysteine + H+ + Sulfite + Oxidized thioredoxin  (cytosol)
   Genes: WP_076422786.1

3. Cysteine Desulfhydrase, EC 4.4.1.8
   L-Cysteine + H2O -> Hydrogen sulfide + Ammonium + Pyruvate  (cytosol)
   Genes: WP_007656192.1 or WP_040573481.1 or WP_076423256.1

4. Cysteine synthase, EC 2.5.1.65
   O-Acetyl-L-serine + Hydrogen sulfide -> Acetate + L-Cysteine + H+  (cytosol)
   Genes: WP_076422786.1 or WP_076423225.1

5. Cysteine desulfurase
   L-Cysteine -> L-Alanine + Sulfur  (cytosol)
   Genes: WP_076422507.1

6. Cysteine transaminase, EC 2.6.1.3
   2-Oxoglutarate + L-Cysteine <-> L-Glutamate + Mercaptopyruvate  (cytosol)
   Genes: WP_076421968.1

7. Cysteine synthase, EC 2.5.1.47, 2.5.1.65
   O-Acetyl-L-serine + Hydrogen sulfide -> Acetate + L-Cysteine  (cytosol)
   Genes: WP_076422786.1

8. Sulfite reductase  NADPH2, EC 1.8.1.2
   5 H+ + 3 Nicotinamide adenine dinucleotide phosphate - reduced + Sulfite -> 3 H2O + Hydrogen sulfide + 3 Nicotinamide adenine dinucleotide phosphate  (cytosol)

9. Sulfate adenyltransferase, EC 2.7.7.4
   ATP + GTP + H2O + Sulfate -> Adenosine 5'-phosphosulfate + GDP + Phosphate + Diphosphate  (cytosol)
   Genes: WP_076420890.1 or (WP_007656866.1 and WP_076421966.1)

10. Adenylyl-sulfate kinase, EC 2.7.1.25
   Adenosine 5'-phosphosulfate + ATP -> ADP + H+ + 3'-Phosphoadenylyl sulfate  (cytosol)
   Genes: WP_076422647.1 or (WP_007656866.1 and WP_076421966.1)

11. Phosphoadenylyl-sulfate reductase (thioredoxin), EC 1.8.4.8
   3'-Phosphoadenylyl sulfate + Reduced thioredoxin -> 2 H+ + Adenosine 3',5'-bisphosphate + Sulfite + Oxidized thioredoxin  (cytosol)
   Genes: WP_007656205.1

12. 3',5'-bisphosphate nucleotidase, EC 3.1.3.7
   H2O + Adenosine 3',5'-bisphosphate -> AMP + Phosphate  (cytosol)
   Genes: WP_007656749.1

13. Serine O-acetyltransferase, EC 2.3.1.30
   Acetyl-CoA + L-Serine <-> O-Acetyl-L-serine + Coenzyme A  (cytosol)
   Genes: WP_007652047.1

14. O-acetyl-L-serine sulfhydrylase, EC 2.5.1.47
   O-Acetyl-L-serine + Thiosulfate -> Acetate + S-Sulfo-L-cysteine  (cytosol)
   Genes: WP_076422786.1